Organism: Planotetraspora thailandica. Proteins placed by automatic annotation (unreviewed entries).

Sub-pathway: acetyl-CoA from acetate
Step 1 of 2: acetate kinase (EC 2.7.2.1). Genes: ackA (Pth03_48600, A0A8J3V435)
  acetate + ATP = acetyl phosphate + ADP [RHEA:11352]

Pathway: acetyl-CoA biosynthesis (metabolic intermediate biosynthesis) in Planotetraspora thailandica.
